XMP biosynthesis via de novo pathway in Monascus purpureus

Class: Purine metabolism. Proteins placed by automatic annotation (unreviewed entries).

Sub-pathway: XMP from IMP
Step 1 of 1: IMP dehydrogenase (EC 1.1.1.205). Genes: IMPDH2 (MPDQ_005122, A0A507QKN0)
  IMP + NAD(+) + H2O = XMP + NADH + H(+) [RHEA:11708]
